Sulfoquinovose metabolism - Geobacillus thermocatenulatus
KEGG pathway gtm00566
Organism: Geobacillus thermocatenulatus (Prokaryotes > Bacteria > Bacilli > Geobacillus)
Projected from a reference pathway through KEGG orthologs, so not all of it need apply to this organism.

## Reactions
* (2S)-3-Sulfolactaldehyde => (S)-3-Sulfolactate. (2S)-3-Sulfolactaldehyde + NADP+ + H2O <=> (S)-3-Sulfolactate + NADPH + H+ (R11678, EC 1.2.1.97). Catalysed by 3-sulfolactaldehyde dehydrogenase: GT3921_09990.
* Links (2S)-3-Sulfolactaldehyde and (S)-3-Sulfolactate. (2S)-3-Sulfolactaldehyde + NAD+ + H2O <=> (S)-3-Sulfolactate + NADH + H+ (R11677, EC 1.2.1.97). Catalysed by 3-sulfolactaldehyde dehydrogenase: GT3921_09990.
* (2R)-3-Sulfolactate <=> 3-Sulfopyruvate. (2R)-3-Sulfolactate + NAD+ <=> 3-Sulfopyruvate + NADH + H+ (R07136, EC 1.1.1.37). Catalysed by malate dehydrogenase: GT3921_05760.
